Pathways of neurodegeneration - multiple diseases - Mus musculus (house mouse) (part 1 of 2)
KEGG pathway mmu05022
Organism: Mus musculus (house mouse) (Eukaryotes > Animals > Mammals > Rodents)
Class: Human Diseases > Neurodegenerative disease

Neurodegeneration is generally defined as progressive, irreversible loss of neurons, which may affect either the peripheral or central nervous system (CNS). Neurodegenerative diseases (NDs) include highly debilitating illnesses, such as Alzheimer (AD), Parkinson disease (PD), amyotrophic lateral sclerosis, Huntington disease, spinocerebellar ataxias, and prion diseases (PrD). The hallmark event, which is thought to be at the root of these diseases, is the progressive accumulation of misfolded protein aggregates. Major basic processes include abnormal protein dynamics due to deficiency of the ubiquitin-proteosome-autophagy system, oxidative stress and free radical formation, endoplasmic reticulum stress, mitochondrial dysfunction and (secondary) disruptions of axonal transport.

## Interactions and regulation
- Key: -> activation, -| inhibition, => induced expression, =| repressed expression, --- binding, -+- dissociation, ..> indirect effect, -/- lost interaction, ... state change.
- Protein --- Uba52 group (Uba52, Ubb, Ubc, Rps27a)
- Prnp -| the complex of Psma2 group (Psma2, Psma3, Psmb1, Psmb4, Psmb5, Psmb6, Psmb7, Psma1, Psma4, Psma5, Psma6, Psma7, Psmb2, Psmb3, Psma8) + Psmd7 group (Psmd7, Psmc1, Psmc2, Psmc3, Psmc5, Psmd4, Sem1, Psmd2, Psmd3, Psmc4, Psmd13, Adrm1, Psmd8, Psmd14, Psmd6, Psmd12, Psmc6, Psmd9, Psmd11, Psmd1)
- Sod1 -| the complex of Psma2 group + Psmd7 group
- Snca -| the complex of Psma2 group + Psmd7 group
- Amyloid beta protein 40/Amyloid beta protein 42 -| the complex of Psma2 group + Psmd7 group
- Htt -| the complex of Psma2 group + Psmd7 group
- Tardbp -> Psma2 group (indirect effect)
- Amyloid beta protein 40/Amyloid beta protein 42 -> Chrm1/Chrm3/Chrm5; Grin1 group (Grin1, Grin2a, Grin2b, Grin2c, Grin2d)
- Amyloid beta protein 40/Amyloid beta protein 42 -> Grm5 (indirect effect)
- Chrm1/Chrm3/Chrm5 -> Gnaq
- Gnaq -> Plcb1 group (Plcb1, Plcb2, Plcb3, Plcb4, Plcg1)
- Plcb1 group -> Diacylglycerol; D-myo-Inositol 1,4,5-trisphosphate
- Diacylglycerol -> Prkca/Prkcb/Prkcg
- Prkca/Prkcb/Prkcg -| Trpc3
- D-myo-Inositol 1,4,5-trisphosphate -> Itpr1/Itpr2/Itpr3
- Grm5 -> Gnaq
- Acetylcholine -> Chrm1/Chrm3/Chrm5
- Sptbn2 -| Grm1 (phosphorylation)
- Grm1 -> Gnaq
- Ube2l3/Ube2l6 --- Uba52 group
- Prnp -> Grin1 group (indirect effect)
- Psen1/Psen2 -> Itpr1/Itpr2/Itpr3; Ryr1/Ryr2/Ryr3
- Vapb -| Atf6
- Atf6 => Ddit3; Hspa5; Xbp1
- Uba1/Uba1y/Uba7 --- Uba52 group
- L-Glutamate -> Grm5; Grin1 group; Gria1 group (Gria1, Gria2, Gria4, Gria3)
- Pdyn -> Grin1 group
- Htt -/- Dlg4
- Dlg4 -> Grin1 group
- Prkn -> Plcb1 group
- Htt -> Itpr1/Itpr2/Itpr3
- Atxn3/Atxn2/Atxn2l -> Itpr1/Itpr2/Itpr3
- Calcium cation -> Calm1 group (Calm1, Calm2, Calm3, Calm5, Calml3, Calml4, Calm4)
- Calm1 group -> Ppp3ca group (Ppp3ca, Ppp3cb, Ppp3cc, Ppp3r1, Ppp3r2)
- Ppp3ca group -> Bad (dephosphorylation)
- Bad -> Cycs/Cyct (indirect effect)
- Cycs/Cyct -> Casp9
- Casp9 -> Casp3
- Sod1 -| Hspa5
- Hspa5 -| Atf6; Ern1; Eif2ak3
- Ern1 -> Xbp1; Traf2
- Traf2 -> Map3k5; Casp12
- Map3k5 -> Map2k7
- Map2k7 -> Mapk10/Mapk8/Mapk9 (phosphorylation)
- Xbp1 => Ddit3
- Eif2ak3 -> Eif2s1
- Eif2s1 -> Atf4
- Atf4 => Ddit3
- Snca -| Hspa5
- Amyloid beta protein 40/Amyloid beta protein 42 -> Cacna1b group (Cacna1b, Cacna1c, Cacna1d, Cacna1s, Cacna1f); Chrna7; Fas
- Fas -> Fadd
- Fadd -> Casp8
- Casp8 -> Bid
- Bid -> Bax; Bak1
- Prnp -| Cacna1b group
- Htt -| Stx1a
- Stx1a -| Cacna1b group
- Prnp -| Hspa5
- Htt -> Map3k10
- Map3k10 -> Map2k7 (phosphorylation)
- Rotenone -| Ndufb4c group (Ndufb4c, Ndufb4b, Ndufb11, Ndufa2, Coxfa4, Ndufs4, Ndufv1, Ndufs8, Ndufs2, Ndufs1, Ndufb6, Ndufs6, Coxfa4l2, Ndufa1, Ndufs5, Ndufb5, Ndufa3, Ndufa9, Ndufb9, Ndufc1, Ndufa12, Ndufa7, Ndufb3, Ndufb7, Ndufa6, Ndufa13, Ndufb8, Ndufa10, Ndufb4, Ndufc2, Ndufb2, Ndufa5, Ndufb10, Ndufs3, Ndufa8, Ndufa11, Ndufab1, Ndufv2, Ndufs7, Ndufv3, mt-Nd1, mt-Nd2, mt-Nd3, mt-Nd4, mt-Nd4l, mt-Nd5, mt-Nd6)
- Fasl -> Fas
- 1-Methyl-4-phenylpyridinium -| Ndufb4c group
- Pink1 -| Ndufb4c group
- Snca -| Ndufb4c group
- Tardbp -| Ndufb4c group
- Lrrk2 -> Cycs/Cyct (indirect effect)
- Htt -/- the complex of Hip1 + Ift57 + Casp8
- the complex of Hip1 + Ift57 + Casp8 -> Casp3
- Casp12 -> Casp3
- Maneb -| Uqcrq group (Uqcrq, Uqcrc1, Uqcr10, Cyc1, Uqcrh, Uqcr11, Uqcrfs1, Uqcrc2, Uqcrb, mt-Cytb)
- Sod1 -| Vdac1; Tomm40/Tomm40l
- Sod1 -> Superoxide/Hydrogen peroxide (indirect effect)
- Amyloid beta protein 40/Amyloid beta protein 42 -| Cox6b1 group (Cox6b1, Cox4i1, Cox5a, Cox5b, Cox6a1, Cox6a2, Cox6c, Cox7a1, Cox7a2, Cox7c, Cox8a, Cox8b, Cox7a2l, Cox6b2, Cox7b, Cox8c, Cox7b2, Cox4i2, mt-Co1, mt-Co2, mt-Co3)
- Htt -| Sdhc group (Sdhc, Sdhd, Sdha, Sdhb); Uqcrq group
- Bcl2 -| Vdac1
- Htra2 -| Cycs/Cyct
- Trap1 -| Cycs/Cyct
- Apaf1 -> Casp9
- Pink1 -/- Prkn
- Prkn -/- Mfn2/Mfn1
- Amyloid beta protein 40/Amyloid beta protein 42 -> Ppid
- Amyloid beta protein 40/Amyloid beta protein 42 -| Hsd17b10
- Hsd17b10 -> Ppif group (Ppif, Slc25a4, Slc25a5, Vdac1, Vdac2, Vdac3, Slc25a31)
- Ppif group -> Cycs/Cyct (indirect effect)
- Ppid -> Ppif group
- Park7 -/- Bcl2l1
- Bcl2l1 -/- Bax
- Bax -> Cycs/Cyct (indirect effect)
- Prkn -/- Bax
- Tnf -> Tnfrsf1a/Tnfrsf1b
- Tnfrsf1a/Tnfrsf1b -> Daxx
- Daxx -> Map3k5
- Map3k5 -> Map2k3; Map2k6 (phosphorylation)
- Map2k3 -> Mapk11 group (Mapk11, Mapk13, Mapk14, Mapk12) (phosphorylation)
- Map2k6 -> Mapk11 group (phosphorylation)
- Optn -/- Map1lc3a/Map1lc3b
- Nefl -| Kif5a group (Kif5a, Kif5b, Kif5c, Klc1, Klc2, Klc3, Klc4)
- the complex of Tbk1 + Tank -> Smcr8 (phosphorylation)
- the complex of Tbk1 + Tank -/- Sqstm1
- Sqstm1 -/- Map1lc3a/Map1lc3b
- Rab1a -/- C9orf72
- C9orf72 -/- the complex of Ulk1/Ulk2 + Atg13 + Atg101
- the complex of Ulk1/Ulk2 + Atg13 + Atg101 -> the complex of Becn1 + Pik3r4 (phosphorylation)
- Ambra1 -> Becn1 (phosphorylation)
- Htt -| Becn1
- Atxn3 -/- Becn1
- Als2 -/- Rab5a
- Als2 --- Rac1
- Psen1 -> Gsk3b
- Gsk3b -| Kif5a group (phosphorylation)
- Nefm -| Kif5a group
- Nefh -| Kif5a group
- Mtor -| Ulk1/Ulk2
- Atg101 -> Rb1cc1 (phosphorylation)
- the complex of Becn1 + Pik3r4 + Nrbf2 + Pik3c3 + Atg14 -> 1-Phosphatidyl-1D-myo-inositol 3-phosphate
- 1-Phosphatidyl-1D-myo-inositol 3-phosphate -> Wipi1/Wipi2; Zfyve1
- Atg2a/Atg2b --- Wipi1/Wipi2
- Calcium cation -> Ppp3ca group; Capn1/Capn2
- Capn1/Capn2 -> Cdk5r1
- Ppp3ca group -> Gsk3b
- Gsk3b -> Mapt (phosphorylation)
- Mapt -| Tuba1a group (Tuba1a, Tuba1b, Tuba3a, Tuba4a, Tuba1c, Tuba3b, Tubal3, Tuba8); Tubb2a group (Tubb2a, Tubb3, Tubb4a, Tubb5, Tubb4b, Tubb1, Tubb6, Tubb2b)
- Calm1 group -> Camk2d group (Camk2d, Camk2a, Camk2b, Camk2g)
- Camk2d group -> Mapt (phosphorylation)
- Cdk5r1 -> Mapt (phosphorylation)
- Prnp -> Gsk3b; Csnk2a1/Csnk2a2/Csnk2b
- Csnk2a1/Csnk2a2/Csnk2b -| Kif5a group (phosphorylation)
- Htt -> Mapk10/Mapk8/Mapk9
- Mapk10/Mapk8/Mapk9 -| Kif5a group (phosphorylation)
- Fzd1 group (Fzd1, Fzd3, Fzd4, Fzd5, Fzd6, Fzd7, Fzd8, Fzd9, Fzd2, Fzd10) -> Dvl1/Dvl2/Dvl3
- Dvl1/Dvl2/Dvl3 -| Gsk3b
- Gsk3b -| Ctnnb1 (phosphorylation)
- Cdk5 -> Mapt (phosphorylation)
- Sod1 -| Dnah7c group (Dnah7c, Dnal1, Dnah5, Dnah12, Dnah1, Dnah11, Dnah8, Dnah7b, Dnah9, Dnah14, Dnah2, Dnah6, Dnah3, Dnai2, Dnal4, Dnah10, Dnah7a, Dnai1, Dnah17, Dnali1)
- Amyloid beta protein 40/Amyloid beta protein 42 -> Ager
- Amyloid beta protein 40/Amyloid beta protein 42 -> Dkk1/Dkk4/Dkk2 (indirect effect)
- Dkk1/Dkk4/Dkk2 -| Wnt8a group (Wnt8a, Wnt9a, Wnt1, Wnt10a, Wnt10b, Wnt11, Wnt9b, Wnt2, Wnt2b, Wnt3, Wnt3a, Wnt4, Wnt5a, Wnt5b, Wnt6, Wnt7a, Wnt7b, Wnt8b, Wnt16)
- Wnt8a group -> the complex of Lrp5/Lrp6 + Fzd1 group
- Ager -> Hras/Kras/Nras; Cybb/Nox1/Nox4
- Cybb/Nox1/Nox4 -> Superoxide
- Superoxide -> Nfkb1/Rela
- Nfkb1/Rela => Nos2; Ptgs2; Tnf; Il6; Il1a/Il1b; Csf1
- Hras/Kras/Nras -> Braf/Raf1/Araf
- Braf/Raf1/Araf -> Map2k1/Map2k2 (phosphorylation)
- Map2k1/Map2k2 -> Mapk1/Mapk3 (phosphorylation)
- [Protein]-N(epsilon)-(carboxymethyl)lysine/[Protein]-N(epsilon)-(carboxyethyl)lysine/[Protein]-pyrraline -> Ager

## Genes
- Gm10145 (100040961): ubiquitin-conjugating enzyme E2 L3-like [K04552; EC 2.3.2.23]
- Ndufb4c (100041273): predicted pseudogene 3244 [K03960]
- Ndufb4b (100042503): NADH dehydrogenase [ubiquinone] 1 beta subcomplex subunit 4 [K03960]
- Dnah7c (100101919): dynein, axonemal, heavy chain 7C [K10408]
- Gm10015 (100502680): ubiquitin-conjugating enzyme E2 L3-like [K04552; EC 2.3.2.23]
- Gm19340 (100502727): NADH dehydrogenase [ubiquinone] 1 alpha subcomplex subunit 5-like [K03949]
- Atg14 (100504663): beclin 1-associated autophagy-related key regulator [K17889]
- Ndufb1 (102631912): nADH dehydrogenase [ubiquinone] 1 beta subcomplex subunit 1 [K03957]
- Gm5928 (102631952): ubiquitin-40S ribosomal protein S27a-like [K02977]
- Gm6293 (102633050): cytochrome b-c1 complex subunit 9-like [K00419]
- Gm11633 (102633230): cytochrome c oxidase subunit 5A, mitochondrial-like [K02264]
- Ndufab1-ps (102634451): acyl carrier protein, mitochondrial-like [K03955]
- Fig4 (103199): polyphosphoinositide phosphatase [K22913; EC 3.1.3.-]
- Ndufb11 (104130): NADH dehydrogenase [ubiquinone] 1 beta subcomplex subunit 11, mitochondrial [K11351]
- Dnal1 (105000): dynein axonemal light chain 1 isoform 1 [K10411]
- Ppif (105675): peptidyl-prolyl cis-trans isomerase F, mitochondrial precursor [K09565; EC 5.2.1.8]
- Camk2d (108058): calcium/calmodulin-dependent protein kinase type II subunit delta isoform 2 [K04515; EC 2.7.11.17]
- Grm5 (108071): metabotropic glutamate receptor 5 isoform b precursor [K04604]
- Gm11954 (108167877): ubiquitin-conjugating enzyme E2 L3-like [K04552; EC 2.3.2.23]
- Braf (109880): serine/threonine-protein kinase B-raf [K04365; EC 2.7.11.1]
- Dnah5 (110082): dynein axonemal heavy chain 5 [K10408]
- Dnah12 (110083): dynein axonemal heavy chain 12 [K10408]
- Dnah1 (110084): dynein axonemal heavy chain 1 [K10408]
- Raf1 (110157): RAF proto-oncogene serine/threonine-protein kinase isoform 1 [K04366; EC 2.7.11.1]
- Cox6b1 (110323): cytochrome c oxidase subunit 6B1 [K02267]
- Atxn3 (110616): ataxin-3 isoform 1 [K11863; EC 3.4.22.-]
- Chrna7 (11441): neuronal acetylcholine receptor subunit alpha-7 precursor [K04809]
- Ager (11596): advanced glycosylation end product-specific receptor isoform a precursor [K19722]
- Slc25a4 (11739): ADP/ATP translocase 1 [K05863]
- Slc25a5 (11740): ADP/ATP translocase 2 [K05863]
- Apaf1 (11783): apoptotic protease-activating factor 1 isoform 1 [K02084]
- Apc (11789): adenomatous polyposis coli protein isoform 2 [K02085]
- App (11820): amyloid-beta precursor protein isoform 1 precursor [K04520]
- Araf (11836): serine/threonine-protein kinase A-Raf isoform 1 [K08845; EC 2.7.11.1]
- Atf4 (11911): cyclic AMP-dependent transcription factor ATF-4 [K04374]
- Atp2a1 (11937): sarcoplasmic/endoplasmic reticulum calcium ATPase 1 [K05853; EC 7.2.2.10]
- Atp2a2 (11938): sarcoplasmic/endoplasmic reticulum calcium ATPase 2 isoform b [K05853; EC 7.2.2.10]
- Atp5f1a (11946): ATP synthase subunit alpha, mitochondrial precursor [K02132]
- Atp5f1b (11947): ATP synthase subunit beta, mitochondrial precursor [K02133; EC 7.1.2.2]
- Atp5f1c (11949): ATP synthase subunit gamma, mitochondrial isoform a [K02136]
- Atp5pb (11950): ATP synthase F(0) complex subunit B1, mitochondrial isoform 1 [K02127]
- Atp5mc1 (11951): ATP synthase F(0) complex subunit C1, mitochondrial [K02128]
- Atp5pf (11957): ATP synthase-coupling factor 6, mitochondrial precursor [K02131]
- Axin1 (12005): axin-1 isoform 2 [K02157]
- Axin2 (12006): axin-2 [K04385]
- Bad (12015): bcl2-associated agonist of cell death isoform 1 [K02158]
- Bak1 (12018): bcl-2 homologous antagonist/killer [K14021]
- Bax (12028): apoptosis regulator BAX isoform 1 [K02159]
- Bcl2 (12043): apoptosis regulator Bcl-2 isoform 1 [K02161]
- Bcl2l1 (12048): bcl-2-like protein 1 isoform a [K04570]
- Bdnf (12064): brain-derived neurotrophic factor isoform 2 preproprotein [K04355]
- Bid (12122): BH3-interacting domain death agonist [K04726]
- Cacna1b (12287): voltage-dependent N-type calcium channel subunit alpha-1B isoform 1 [K04849]
- Cacna1c (12288): voltage-dependent L-type calcium channel subunit alpha-1C isoform 2 [K04850]
- Cacna1d (12289): voltage-dependent L-type calcium channel subunit alpha-1D isoform 3 [K04851]
- Cacna1s (12292): voltage-dependent L-type calcium channel subunit alpha-1S isoform 2 [K04857]
- Calm1 (12313): calmodulin-1 isoform 2 [K02183]
- Calm2 (12314): calmodulin-2 isoform 1 [K02183]
- Calm3 (12315): calmodulin-3 [K02183]
- Camk2a (12322): calcium/calmodulin-dependent protein kinase type II subunit alpha isoform 2 [K04515; EC 2.7.11.17]
- Camk2b (12323): calcium/calmodulin-dependent protein kinase type II subunit beta isoform 2 [K04515; EC 2.7.11.17]
- Camk2g (12325): calcium/calmodulin-dependent protein kinase type II subunit gamma isoform 1 [K04515; EC 2.7.11.17]
- Capn1 (12333): calpain-1 catalytic subunit [K01367; EC 3.4.22.52]
- Capn2 (12334): calpain-2 catalytic subunit [K03853; EC 3.4.22.53]
- Cat (12359): catalase [K03781; EC 1.11.1.6]
- Casp12 (12364): caspase-12 [K04741; EC 3.4.22.-]
- Casp3 (12367): caspase-3 [K02187; EC 3.4.22.56]
- Casp7 (12369): caspase-7 precursor [K04397; EC 3.4.22.60]
- Casp8 (12370): caspase-8 isoform 1 [K04398; EC 3.4.22.61]
- Casp9 (12371): caspase-9 isoform 1 precursor [K04399; EC 3.4.22.62]
- Ctnnb1 (12387): catenin beta-1 [K02105]
- Rb1cc1 (12421): RB1-inducible coiled-coil protein 1 [K17589]
- Ccs (12460): copper chaperone for superoxide dismutase [K04569]
- Cdk5 (12568): cyclin-dependent kinase 5 [K02090; EC 2.7.11.22]
- Cdk5r1 (12569): cyclin-dependent kinase 5 activator 1 [K11716]
- Chrm1 (12669): muscarinic acetylcholine receptor M1 [K04129]
- Chrm3 (12671): muscarinic acetylcholine receptor M3 [K04131]
- Cox4i1 (12857): cytochrome c oxidase subunit 4 isoform 1, mitochondrial isoform 2 [K02263]
- Cox5a (12858): cytochrome c oxidase subunit 5A, mitochondrial precursor [K02264]
- Cox5b (12859): cytochrome c oxidase subunit 5B, mitochondrial [K02265]
- Cox6a1 (12861): cytochrome c oxidase subunit 6A1, mitochondrial [K02266]
- Cox6a2 (12862): cytochrome c oxidase subunit 6A2, mitochondrial precursor [K02266]
- Cox6c (12864): cytochrome c oxidase subunit 6C [K02268]
- Cox7a1 (12865): cytochrome c oxidase subunit 7A1, mitochondrial isoform 2 precursor [K02270]
- Cox7a2 (12866): cytochrome c oxidase subunit 7A2, mitochondrial precursor [K02270]
- Cox7c (12867): cytochrome c oxidase subunit 7C, mitochondrial precursor [K02272]
- Cox8a (12868): cytochrome c oxidase subunit 8A, mitochondrial precursor [K02273]
- Cox8b (12869): cytochrome c oxidase subunit 8B, mitochondrial precursor [K02273]
- Csf1 (12977): macrophage colony-stimulating factor 1 isoform 1 precursor [K05453]
- Csnk2a1 (12995): casein kinase II subunit alpha isoform 1 [K03097; EC 2.7.11.1]
- Csnk2a2 (13000): casein kinase II subunit alpha' [K03097; EC 2.7.11.1]
- Csnk2b (13001): casein kinase II subunit beta isoform 2 [K03115]
- Cybb (13058): cytochrome b-245 heavy chain [K21421; EC 1.-.-.-]
- Cycs (13063): cytochrome c, somatic [K08738]
- Cyct (13067): cytochrome c, testis-specific [K08738]
- Slc6a3 (13162): sodium-dependent dopamine transporter [K05036]
- Daxx (13163): death domain-associated protein 6 [K02308]
- Dctn1 (13191): dynactin subunit 1 isoform 1 [K04648]
- Ddit3 (13198): DNA damage-inducible transcript 3 protein [K04452]
- Dkk1 (13380): dickkopf-related protein 1 precursor [K02165]
- Dlg4 (13385): disks large homolog 4 isoform 1 [K11828]
- Dnah11 (13411): dynein axonemal heavy chain 11 [K10408]
- Dnah8 (13417): dynein axonemal heavy chain 8 [K10408]
- Dvl1 (13542): segment polarity protein dishevelled homolog DVL-1 isoform 1 [K02353]
- Dvl2 (13543): segment polarity protein dishevelled homolog DVL-2 [K02353]
- Dvl3 (13544): segment polarity protein dishevelled homolog DVL-3 isoform 1 [K02353]
- Eif2s1 (13665): eukaryotic translation initiation factor 2 subunit 1 [K03237]
- Eif2ak3 (13666): eukaryotic translation initiation factor 2-alpha kinase 3 isoform 2 precursor [K08860; EC 2.7.11.1]
- Ube2j2 (140499): ubiquitin-conjugating enzyme E2 J2 isoform b [K04554; EC 2.3.2.23]
- Fadd (14082): FAS-associated death domain protein [K02373]
- Fas (14102): tumor necrosis factor receptor superfamily member 6 isoform 1 precursor [K04390]
- Fasl (14103): tumor necrosis factor ligand superfamily member 6 isoform 1 [K04389]
- Frat1 (14296): proto-oncogene FRAT1 [K03069]
- Fzd1 (14362): frizzled-1 precursor [K02432]
- Fzd3 (14365): frizzled-3 precursor [K02329]
- Fzd4 (14366): frizzled-4 precursor [K02354]
- Fzd5 (14367): frizzled-5 precursor [K02375]
- Fzd6 (14368): frizzled-6 isoform 1 precursor [K02376]
- Fzd7 (14369): frizzled-7 precursor [K02432]
- Fzd8 (14370): frizzled-8 precursor [K02375]
- Fzd9 (14371): frizzled-9 precursor [K02842]
- Gnaq (14682): guanine nucleotide-binding protein G(q) subunit alpha [K04634]
- Gpr37 (14763): prosaposin receptor GPR37 precursor [K04243]
- Gpx1 (14775): glutathione peroxidase 1 isoform 1 [K00432; EC 1.11.1.9]
- Gpx2 (14776): glutathione peroxidase 2 [K00432; EC 1.11.1.9]
- Gpx3 (14778): glutathione peroxidase 3 isoform 1 precursor [K00432; EC 1.11.1.9]
- Gpx5 (14780): epididymal secretory glutathione peroxidase precursor [K00432; EC 1.11.1.9]
- Gria1 (14799): glutamate receptor 1 isoform 1 precursor [K05197]
- Gria2 (14800): glutamate receptor 2 isoform 1 precursor [K05198]
- Gria4 (14802): glutamate receptor 4 isoform 2 precursor [K05200]
- Grin1 (14810): glutamate receptor ionotropic, NMDA 1 isoform 1 precursor [K05208]
- Grin2a (14811): glutamate receptor ionotropic, NMDA 2A precursor [K05209]
- Grin2b (14812): glutamate receptor ionotropic, NMDA 2B precursor [K05210]
- Grin2c (14813): glutamate receptor ionotropic, NMDA 2C precursor [K05211]
- Grin2d (14814): glutamate receptor ionotropic, NMDA 2D precursor [K05212]
- Grm1 (14816): metabotropic glutamate receptor 1 isoform alpha precursor [K04603]
- Hspa5 (14828): endoplasmic reticulum chaperone BiP precursor [K09490; EC 5.6.1.10]
- Hsd17b10 (15108): 3-hydroxyacyl-CoA dehydrogenase type-2 [K08683; EC 1.1.1.35, 1.1.1.178]
- Hap1 (15114): huntingtin-associated protein 1 isoform B [K04647]
- Htt (15194): huntingtin [K04533]
- Hras (15461): GTPase HRas isoform 1 [K02833]
- Il1a (16175): interleukin-1 alpha [K04383]
- Il1b (16176): interleukin-1 beta [K04519]
- Il6 (16193): interleukin-6 isoform 1 precursor [K05405]
- Itpr1 (16438): inositol 1,4,5-trisphosphate receptor type 1 [K04958]
- Itpr2 (16439): inositol 1,4,5-trisphosphate receptor type 2 isoform 1 [K04959]
- Itpr3 (16440): inositol 1,4,5-trisphosphate receptor type 3 [K04960]
- Kif5a (16572): kinesin heavy chain isoform 5A [K10396; EC 5.6.1.3]
- Kif5b (16573): kinesin-1 heavy chain [K10396; EC 5.6.1.3]
- Kif5c (16574): kinesin heavy chain isoform 5C [K10396; EC 5.6.1.3]
- Klc1 (16593): kinesin light chain 1 isoform 1B [K10407]
- Klc2 (16594): kinesin light chain 2 isoform 1 [K10407]
- Kras (16653): GTPase KRas isoform 2 [K07827]
- Lrp5 (16973): low-density lipoprotein receptor-related protein 5 precursor [K03068]
- Lrp6 (16974): low-density lipoprotein receptor-related protein 6 precursor [K03068]
- Mfn2 (170731): mitofusin-2 [K06030; EC 3.6.5.-]
- Rab8a (17274): ras-related protein Rab-8A [K07901]
- Psmd7 (17463): 26S proteasome non-ATPase regulatory subunit 7 [K03038]
- mt-Atp6 (17705): ATP synthase F0 subunit 6 [K02126]
- mt-Atp8 (17706): ATP synthase F0 subunit 8 [K02125]
- mt-Co1 (17708): cytochrome c oxidase subunit I [K02256; EC 7.1.1.9]
- mt-Co2 (17709): cytochrome c oxidase subunit II [K02261]
- mt-Co3 (17710): cytochrome c oxidase subunit III [K02262]
- mt-Cytb (17711): cytochrome b [K00412]
- mt-Nd1 (17716): NADH dehydrogenase subunit 1 [K03878; EC 7.1.1.2]
- mt-Nd2 (17717): NADH dehydrogenase subunit 2 [K03879; EC 7.1.1.2]
- mt-Nd3 (17718): NADH dehydrogenase subunit 3 [K03880; EC 7.1.1.2]
- mt-Nd4 (17719): NADH dehydrogenase subunit 4 [K03881; EC 7.1.1.2]
- mt-Nd4l (17720): NADH dehydrogenase subunit 4L [K03882; EC 7.1.1.2]
- mt-Nd5 (17721): NADH dehydrogenase subunit 5 [K03883; EC 7.1.1.2]
- mt-Nd6 (17722): NADH dehydrogenase subunit 6 [K03884; EC 7.1.1.2]
- Mapt (17762): microtubule-associated protein tau isoform 3 [K04380]
- Ndufa2 (17991): NADH dehydrogenase [ubiquinone] 1 alpha subcomplex subunit 2 [K03946]
- Coxfa4 (17992): cytochrome c oxidase subunit NDUFA4 [K03948]
- Ndufs4 (17993): NADH dehydrogenase [ubiquinone] iron-sulfur protein 4, mitochondrial [K03937]
- Ndufv1 (17995): NADH dehydrogenase [ubiquinone] flavoprotein 1, mitochondrial precursor [K03942; EC 7.1.1.2]
- Nfkb1 (18033): nuclear factor NF-kappa-B p105 subunit isoform 1 [K02580]
- Nefl (18039): neurofilament light polypeptide [K04572]
- Nefm (18040): neurofilament medium polypeptide [K04573]
- Nos1 (18125): nitric oxide synthase 1 [K13240; EC 1.14.13.39]
- Nos2 (18126): nitric oxide synthase, inducible isoform a [K13241; EC 1.14.13.39]
- Nras (18176): GTPase NRas [K07828]
- Sigmar1 (18391): sigma non-opioid intracellular receptor 1 isoform 1 [K20719]
- Sqstm1 (18412): sequestosome-1 isoform 1 [K14381]
- Pdyn (18610): proenkephalin-B preproprotein [K15840]
- Prkca (18750): protein kinase C alpha type [K02677; EC 2.7.11.13]
- Prkcb (18751): protein kinase C beta type isoform 2 [K02677, K19662; EC 2.7.11.13, 2.7.11.13]
- Prkcg (18752): protein kinase C gamma type isoform 1 [K19663; EC 2.7.11.13]
- Plcb1 (18795): 1-phosphatidylinositol 4,5-bisphosphate phosphodiesterase beta-1 isoform 1 [K05858; EC 3.1.4.11]
- Plcb2 (18796): 1-phosphatidylinositol 4,5-bisphosphate phosphodiesterase beta-2 isoform a [K05858; EC 3.1.4.11]
- Plcb3 (18797): 1-phosphatidylinositol 4,5-bisphosphate phosphodiesterase beta-3 isoform a [K05858; EC 3.1.4.11]
- Plcb4 (18798): 1-phosphatidylinositol 4,5-bisphosphate phosphodiesterase beta-4 isoform a [K05858; EC 3.1.4.11]
- Plcg1 (18803): 1-phosphatidylinositol 4,5-bisphosphate phosphodiesterase gamma-1 [K01116; EC 3.1.4.11]
- Septin5 (18951): septin-5 [K04557]
- Ppp3ca (19055): protein phosphatase 3 catalytic subunit alpha isoform 1 [K04348; EC 3.1.3.16]
- Ppp3cb (19056): serine/threonine-protein phosphatase 2B catalytic subunit beta isoform isoform 1 [K04348; EC 3.1.3.16]
- Ppp3cc (19057): serine/threonine-protein phosphatase 2B catalytic subunit gamma isoform isoform 2 [K04348; EC 3.1.3.16]
